Organism: Ostreococcus lucimarinus
Source: MapMan bin assignment (Mercator4 X4, Ensembl Plants 39)

Ascorbate biosynthesis (6):
- OSTLU_1854 (hypothetical protein)
- OSTLU_18701 (predicted protein)
- OSTLU_3605 (predicted protein)
- OSTLU_3702 (predicted protein)
- OSTLU_38679 (hypothetical protein)
- OSTLU_39943 (predicted protein)

Tocopherol biosynthesis (8):
Hpt1, OSTLU_10269, OSTLU_35668, OSTLU_3898, OSTLU_39591, OSTLU_40586, OSTLU_45212, OSTLU_5597

Glutathione metabolism (4):
GSC2, GSH1, OSTLU_12616, OSTLU_13383

MapMan bin: Redox homeostasis > low-molecular-weight scavengers
Identifier: 10.3
Parent bin: Redox homeostasis
Child terms with annotated genes: Redox homeostasis > low-molecular-weight scavengers > ascorbate biosynthesis (6); Redox homeostasis > low-molecular-weight scavengers > tocopherol biosynthesis (8); Redox homeostasis > low-molecular-weight scavengers > glutathione metabolism (4)
